IMP biosynthesis via de novo pathway in Comamonas antarctica

Class: Purine metabolism. Proteins placed by automatic annotation (unreviewed entries).

Sub-pathway: IMP from 5-formamido-1-(5-phospho-D-ribosyl)imidazole-4-carboxamide
Step 1 of 1: IMP cyclohydrolase (EC 3.5.4.10); phosphoribosylaminoimidazolecarboxamide formyltransferase (EC 2.1.2.3). Genes: purH (HUK68_03190, A0A6N1WXN8)
  IMP + H2O = 5-formamido-1-(5-phospho-D-ribosyl)imidazole-4-carboxamide [RHEA:18445]
  (6R)-10-formyltetrahydrofolate + 5-amino-1-(5-phospho-beta-D-ribosyl)imidazole-4-carboxamide = 5-formamido-1-(5-phospho-D-ribosyl)imidazole-4-carboxamide + (6S)-5,6,7,8-tetrahydrofolate [RHEA:22192]

Sub-pathway: N(1)-(5-phospho-D-ribosyl)glycinamide from 5-phospho-alpha-D-ribose 1-diphosphate
Step 1 of 2: amidophosphoribosyltransferase (EC 2.4.2.14). Genes: purF (HUK68_07465, A0A6N1X0G5)
  5-phospho-beta-D-ribosylamine + L-glutamate + diphosphate = 5-phospho-alpha-D-ribose 1-diphosphate + L-glutamine + H2O [RHEA:14905]
Step 2 of 2: phosphoribosylamine--glycine ligase (EC 6.3.4.13). Genes: purD (HUK68_09880, A0A6N1X1E5)
  5-phospho-beta-D-ribosylamine + glycine + ATP = N(1)-(5-phospho-beta-D-ribosyl)glycinamide + ADP + phosphate + H(+) [RHEA:17453]

Sub-pathway: N(2)-formyl-N(1)-(5-phospho-D-ribosyl)glycinamide from N(1)-(5-phospho-D-ribosyl)glycinamide (10-formyl THF route)
Step 1 of 1: phosphoribosylglycinamide formyltransferase 1 (EC 2.1.2.2). Genes: purN (HUK68_15075, A0A6N1X8P2)
  N(1)-(5-phospho-beta-D-ribosyl)glycinamide + (6R)-10-formyltetrahydrofolate = N(2)-formyl-N(1)-(5-phospho-beta-D-ribosyl)glycinamide + (6S)-5,6,7,8-tetrahydrofolate + H(+) [RHEA:15053]

Sub-pathway: N(2)-formyl-N(1)-(5-phospho-D-ribosyl)glycinamide from N(1)-(5-phospho-D-ribosyl)glycinamide (formate route)
Step 1 of 1: phosphoribosylglycinamide formyltransferase 2 (EC 6.3.1.21). Genes: purT (HUK68_01635, A0A6N1WXD1)
  N(1)-(5-phospho-beta-D-ribosyl)glycinamide + formate + ATP = N(2)-formyl-N(1)-(5-phospho-beta-D-ribosyl)glycinamide + ADP + phosphate + H(+) [RHEA:24829]

Sub-pathway: 5-amino-1-(5-phospho-D-ribosyl)imidazole from N(2)-formyl-N(1)-(5-phospho-D-ribosyl)glycinamide
Step 1 of 2: phosphoribosylformylglycinamidine synthase (EC 6.3.5.3). Genes: purL (HUK68_12660, A0A6N1X305)
  N(2)-formyl-N(1)-(5-phospho-beta-D-ribosyl)glycinamide + L-glutamine + ATP + H2O = 2-formamido-N(1)-(5-O-phospho-beta-D-ribosyl)acetamidine + L-glutamate + ADP + phosphate + H(+) [RHEA:17129]
Step 2 of 2: phosphoribosylformylglycinamidine cyclo-ligase (EC 6.3.3.1). Genes: purM (HUK68_05155, A0A6N1X2S4)
  2-formamido-N(1)-(5-O-phospho-beta-D-ribosyl)acetamidine + ATP = 5-amino-1-(5-phospho-beta-D-ribosyl)imidazole + ADP + phosphate + H(+) [RHEA:23032]

Sub-pathway: 5-amino-1-(5-phospho-D-ribosyl)imidazole-4-carboxylate from 5-amino-1-(5-phospho-D-ribosyl)imidazole (N5-CAIR route)
Step 1 of 2: 5-(carboxyamino)imidazole ribonucleotide synthase (EC 6.3.4.18). Genes: purK (HUK68_00790, A0A6N1WWE2)
  5-amino-1-(5-phospho-beta-D-ribosyl)imidazole + hydrogencarbonate + ATP = 5-carboxyamino-1-(5-phospho-D-ribosyl)imidazole + ADP + phosphate + 2 H(+) [RHEA:19317]
Step 2 of 2: 5-(carboxyamino)imidazole ribonucleotide mutase (EC 5.4.99.18). Genes: purE (HUK68_00795, A0A6N1X1D0)
  5-carboxyamino-1-(5-phospho-D-ribosyl)imidazole + H(+) = 5-amino-1-(5-phospho-D-ribosyl)imidazole-4-carboxylate [RHEA:13193]

Sub-pathway: 5-amino-1-(5-phospho-D-ribosyl)imidazole-4-carboxamide from 5-amino-1-(5-phospho-D-ribosyl)imidazole-4-carboxylate
Step 1 of 2: phosphoribosylaminoimidazolesuccinocarboxamide synthase (EC 6.3.2.6). Genes: purC (HUK68_00805, A0A6N1WX50)
  5-amino-1-(5-phospho-D-ribosyl)imidazole-4-carboxylate + L-aspartate + ATP = (2S)-2-[5-amino-1-(5-phospho-beta-D-ribosyl)imidazole-4-carboxamido]succinate + ADP + phosphate + 2 H(+) [RHEA:22628]
Step 2 of 2: adenylosuccinate lyase (EC 4.3.2.2). Genes: purB (HUK68_00445, A0A6N1WXV4)
  (2S)-2-[5-amino-1-(5-phospho-beta-D-ribosyl)imidazole-4-carboxamido]succinate = 5-amino-1-(5-phospho-beta-D-ribosyl)imidazole-4-carboxamide + fumarate [RHEA:23920]
  N(6)-(1,2-dicarboxyethyl)-AMP = fumarate + AMP [RHEA:16853]

Sub-pathway: formate from 10-formyl-5,6,7,8-tetrahydrofolate
Step 1 of 1: formyltetrahydrofolate deformylase (EC 3.5.1.10). Genes: purU (HUK68_01445, A0A6N1WWR9)
  (6R)-10-formyltetrahydrofolate + H2O = (6S)-5,6,7,8-tetrahydrofolate + formate + H(+) [RHEA:19833]
